# Glycosaminoglycan biosynthesis - chondroitin sulfate / dermatan sulfate - Patella vulgata (common limpet)
KEGG pathway pvul00532
Organism: Patella vulgata (common limpet) (Eukaryotes > Animals > other Protostomes > Mollusks)
Genes are placed on KEGG's reference pathway by orthology. The organism may not use every step.
Only part of this genome's gene assignments is listed here.
Class: Metabolism > Glycan biosynthesis and metabolism

Glycosaminoglycans (GAGs) are linear polysaccharide chains consisting of repeating disaccharide units and form proteglycans by covalently attaching to their core proteins. Chondroitin sulfate (CS) is a glycosaminoglycan with the disaccharide unit of beta-D-galactosamine (GalNAc) and beta-D-glucuronic acid (GlcA), and often modified with ester-linked sulfate at certain positions. Dermatan sulfate (DS) is a modified form of CS, in which a portion of D-glucuronate residues is epimerized to L-iduronates (IdoA). CS and DS are linked to serine residues in core proteins via a linkage tetrasaccharide formed by the transfer of xylose and three more residues. The assembly process of CS is initiated by transferring GalNAc residue to the linkage tetrasaccharide. The polymerization is catalyzed by bifunctional enzymes (chondroitin synthases) possessing both beta 1,3 glucuronosyltransferase and beta 1,4 N-acetylgalactosaminyltransferase activities. Chondroitin polymerization also requires the action of the chondroitin polymerizing factor. There are various O-sulfation patterns in CS and DS, where 4-O sulfation and 6-O sulfation of GalNAc and 2-O-sulfation of the uronic acids (GlcA / IdoA) are mainly found.

Glycosaminoglycan biosynthesis, chondroitin sulfate backbone (module M00058, complete in this genome)
(1) (Gal)2 (GlcA)1 (Xyl)1 (Ser)1 => (Gal)2 (GalNAc)1 (GlcA)1 (Xyl)1 (Ser)1. UDP-N-acetyl-D-galactosamine + G00157 <=> UDP + G00158 (R05929, EC 2.4.1.174). Catalysed by chondroitin sulfate N-acetylgalactosaminyltransferase 1/2: 126810810.
(2) (Gal)2 (GalNAc)1 (GlcA)1 (Xyl)1 (Ser)1 => (Gal)2 (GalNAc)1 (GlcA)2 (Xyl)1 (Ser)1. UDP-D-glucuronate + G00158 <=> UDP + G00159 (R05931, EC 2.4.1.226). Catalysed by chondroitin polymerizing factor: 126831736.
(3) (Gal)2 (GalNAc)1 (GlcA)2 (Xyl)1 (Ser)1 => (Gal)2 (GalNAc)2 (GlcA)2 (Xyl)1 (Ser)1. UDP-N-acetyl-D-galactosamine + G00159 <=> UDP + G00160 (R05932, EC 2.4.1.175). Catalysed by chondroitin polymerizing factor: 126831736.

Glycosaminoglycan biosynthesis, linkage tetrasaccharide (module M00057, partly present)
(1) [Protein]-L-serine => (Xyl)1 (Ser)1. UDP-D-xylose + [Protein]-L-serine <=> UDP + G00154 (R05925, EC 2.4.2.26). Catalysed by protein xylosyltransferase: 126810054.
(2) (Xyl)1 (Ser)1 => (Gal)1 (Xyl)1 (Ser)1. Reaction R05926.
(3) (Gal)1 (Xyl)1 (Ser)1 => (Gal)2 (Xyl)1 (Ser)1. UDP-D-galactose + G00155 <=> UDP + G00156 (R05927, EC 2.4.1.134). Catalysed by galactosylxylosylprotein 3-beta-galactosyltransferase: 126827177.
(4) (Gal)2 (Xyl)1 (Ser)1 => (Gal)2 (GlcA)1 (Xyl)1 (Ser)1. UDP-D-glucuronate + G00156 <=> UDP + G00157 (R05928, EC 2.4.1.135). Catalysed by galactosylgalactosylxylosylprotein 3-beta-glucuronosyltransferase 3: 126831843.

Other genes on the map
- 126815409: carbohydrate sulfotransferase 11 [K01017; EC 2.8.2.5]
- 126821560: carbohydrate sulfotransferase 11-like [K01017; EC 2.8.2.5]
- 126822000: carbohydrate sulfotransferase 9 [K01017; EC 2.8.2.5]
- 126822595: carbohydrate sulfotransferase 11 isoform X1 [K01017; EC 2.8.2.5]
- 126826714: carbohydrate sulfotransferase 11 [K01017; EC 2.8.2.5]
- 126831747: carbohydrate sulfotransferase 11 isoform X1 [K01017; EC 2.8.2.5]
- 126832217: carbohydrate sulfotransferase 13 isoform X1 [K01017; EC 2.8.2.5]
- 126832389: carbohydrate sulfotransferase 9 [K01017; EC 2.8.2.5]
- 130010458: carbohydrate sulfotransferase 11-like [K01017; EC 2.8.2.5]
- 130014240: carbohydrate sulfotransferase 11-like [K01017; EC 2.8.2.5]
- 130014331: carbohydrate sulfotransferase 11-like [K01017; EC 2.8.2.5]

Modules complete in this genome
- Glycosaminoglycan biosynthesis, chondroitin sulfate backbone (M00058)
